Organism: Oryza sativa Japonica Group
Source: MapMan bin assignment (MapMan store resource 541)

Transporter (14):
LOC107277804 LOC4324368 LOC4325577 LOC4326565 LOC4327533 LOC4340580 LOC4341736 LOC4346116 LOC4347506 LOC4349716 LOC4351432 LOC9270681 LOC_Os12g33060 PIN1A

Regulatory protein kinase (3):
- LOC4327129 (protein kinase PINOID 2-like)
- LOC4333549 (protein kinase PINOID-like)
- LOC4352785 (protein kinase PINOID-like)

Regulatory protein (1):
LOC4346497

MapMan bin: Phytohormone action > auxin > transport > polar auxin transport system
Identifier: 11.2.4.1
Parent bin: Phytohormone action > auxin > transport
Child terms with annotated genes: Phytohormone action > auxin > transport > polar auxin transport system > auxin transporter (PIN) (14); Phytohormone action > auxin > transport > polar auxin transport system > regulatory protein kinase (PINOID) (3); Phytohormone action > auxin > transport > polar auxin transport system > regulatory protein (BIG) (1)
